DTDP-L-rhamnose biosynthesis in Blautia argi

Class: Carbohydrate biosynthesis. Proteins placed by automatic annotation (unreviewed entries).

Member: dTDP-4-dehydrorhamnose 3,5-epimerase (EC 5.1.3.13). Genes: rfbC (DQQ01_01310, A0A2Z4U7N7)
  dTDP-4-dehydro-6-deoxy-alpha-D-glucose = dTDP-4-dehydro-beta-L-rhamnose [RHEA:16969]
Other members. Genes: rfbD (DQQ01_01315, A0A2Z4U7X1)
